L-valine biosynthesis in Cucurbita moschata

Class: Amino-acid biosynthesis. Proteins placed by automatic annotation (unreviewed entries).

Sub-pathway: L-valine from pyruvate
Step 1 of 4: acetolactate synthase (EC 2.2.1.6). Genes: LOC111429848 (A0A6J1E203), LOC111436437 (A0A6J1EVS1)
  2 pyruvate + H(+) = (2S)-2-acetolactate + CO2 [RHEA:25249]
Step 2 of 4: ketol-acid reductoisomerase (NADP(+)) (EC 1.1.1.86); ketol-acid reductoisomerase [NAD(P)(+)] (EC 1.1.1.383). Genes: LOC111437112 (A0A6J1ERD5), LOC111455167 (A0A6J1GKD7)
  (2R)-2,3-dihydroxy-3-methylbutanoate + NADP(+) = (2S)-2-acetolactate + NADPH + H(+) [RHEA:22068]
  (2R,3R)-2,3-dihydroxy-3-methylpentanoate + NADP(+) = (S)-2-ethyl-2-hydroxy-3-oxobutanoate + NADPH + H(+) [RHEA:13493]
Step 3 of 4: dihydroxy-acid dehydratase (EC 4.2.1.9). Genes: LOC111443584 (A0A6J1F9T6)
  (2R)-2,3-dihydroxy-3-methylbutanoate = 3-methyl-2-oxobutanoate + H2O [RHEA:24809]
  (2R,3R)-2,3-dihydroxy-3-methylpentanoate = (S)-3-methyl-2-oxopentanoate + H2O [RHEA:27694]
Step 3 of 4: dihydroxy-acid dehydratase (EC 4.2.1.9). Genes: LOC111432139 (A0A6J1EA08)
  (2R,3R)-2,3-dihydroxy-3-methylpentanoate = (S)-3-methyl-2-oxopentanoate + H2O [RHEA:27694]
  (2R)-2,3-dihydroxy-3-methylbutanoate = 3-methyl-2-oxobutanoate + H2O [RHEA:24809]

Not placed at a step:
Other members. Genes: LOC111432255 (A0A6J1EAN7), LOC111439566 (A0A6J1EY73), LOC111461304 (A0A6J1HBD4)
